Organism: Ostreococcus lucimarinus
Source: MapMan bin assignment (Mercator4 X4, Ensembl Plants 39)

Genes assigned to this bin (1):
- GTF3501 (predicted protein)

MapMan bin: RNA biosynthesis > RNA polymerase III-dependent transcription > TATA box-binding protein (TBP) component
Identifier: 15.4.1
Parent bin: RNA biosynthesis > RNA polymerase III-dependent transcription
